Organism: Zasmidium cellare ATCC 36951. Proteins placed by automatic annotation (unreviewed entries).

Sub-pathway: L-alpha-aminoadipate from 2-oxoglutarate
Step 1 of 5: homocitrate synthase (EC 2.3.3.14). Genes: M409DRAFT_52871 (A0A6A6CNM1)
  acetyl-CoA + 2-oxoglutarate + H2O = (2R)-homocitrate + CoA + H(+) [RHEA:12929]
Step 3 of 5: homoaconitate hydratase (EC 4.2.1.36). Genes: M409DRAFT_65657 (A0A6A6CLU2)
  (2R,3S)-homoisocitrate = cis-homoaconitate + H2O [RHEA:15485]

Sub-pathway: L-lysine from L-alpha-aminoadipate (fungal route)
Step 1 of 3: L-aminoadipate-semialdehyde dehydrogenase (EC 1.2.1.31); L-2-aminoadipate reductase (EC 1.2.1.95). Genes: M409DRAFT_67064 (A0A6A6CHN6)
  (S)-2-amino-6-oxohexanoate + NADP(+) + H2O = L-2-aminoadipate + NADPH + 2 H(+) [RHEA:12304]
  (S)-2-amino-6-oxohexanoate + NAD(+) + H2O = L-2-aminoadipate + NADH + 2 H(+) [RHEA:12308]
  (S)-2-amino-6-oxohexanoate + AMP + diphosphate + NADP(+) = L-2-aminoadipate + NADPH + ATP + H(+) [RHEA:46936]
Step 3 of 3: saccharopine dehydrogenase (NAD(+), L-lysine-forming) (EC 1.5.1.7). Genes: M409DRAFT_71493 (A0A6A6BXD4)
  L-saccharopine + NAD(+) + H2O = L-lysine + 2-oxoglutarate + NADH + H(+) [RHEA:12440]

Pathway: L-lysine biosynthesis via AAA pathway (amino-acid biosynthesis) in Zasmidium cellare ATCC 36951.
